# Folate transport and metabolism - Xanthomonas axonopodis Xac29-1
KEGG pathway xao04981
Organism: Xanthomonas axonopodis Xac29-1 (Prokaryotes > Bacteria > other Gammaproteobacteria > Xanthomonas)
The steps and any description are KEGG's general ones. This genome's genes are matched to them by orthology.
Only part of this genome's gene assignments is listed here.
Class: Organismal Systems > Digestive system

## Genes
XAC29_04300: dihydrofolate reductase type III [K00287; EC 1.5.1.3]
mmuM (XAC29_07025): homocysteine methyltransferase [K00547; EC 2.1.1.10]
XAC29_07865: 5-methyltetrahydrofolate--homocysteine methyltransferase [K00548; EC 2.1.1.13]
XAC29_07870: 5-methyltetrahydrofolate--homocysteine methyltransferase [K00548; EC 2.1.1.13]
thyA (XAC29_04290): thymidylate synthase [K00560; EC 2.1.1.45]
glyA (XAC29_03790): serine hydroxymethyltransferase [K00600; EC 2.1.2.1]
XAC29_17365: 5-formyltetrahydrofolate cyclo-ligase [K01934; EC 6.3.3.2]
